Riboflavin biosynthesis in Azonexus fungiphilus

Class: Cofactor biosynthesis. Proteins placed by automatic annotation (unreviewed entries).

Sub-pathway: 2-hydroxy-3-oxobutyl phosphate from D-ribulose 5-phosphate
Step 1 of 1: 3,4-dihydroxy-2-butanone-4-phosphate synthase (EC 4.1.99.12). Genes: DFR40_0796 (A0A495WHF4), ribB (DFR40_0256, A0A495WNC8)
  D-ribulose 5-phosphate = (2S)-2-hydroxy-3-oxobutyl phosphate + formate + H(+) [RHEA:18457]

Sub-pathway: 5-amino-6-(D-ribitylamino)uracil from GTP
Step 2 of 4: diaminohydroxyphosphoribosylaminopyrimidine deaminase (EC 3.5.4.26); 5-amino-6-(5-phosphoribosylamino)uracil reductase (EC 1.1.1.193). Genes: DFR40_0340 (A0A495WPG8)
  2,5-diamino-6-hydroxy-4-(5-phosphoribosylamino)-pyrimidine + H2O + H(+) = 5-amino-6-(5-phospho-D-ribosylamino)uracil + NH4(+) [RHEA:21868]
  5-amino-6-(5-phospho-D-ribitylamino)uracil + NADP(+) = 5-amino-6-(5-phospho-D-ribosylamino)uracil + NADPH + H(+) [RHEA:17845]

Sub-pathway: riboflavin from 2-hydroxy-3-oxobutyl phosphate and 5-amino-6-(D-ribitylamino)uracil
Step 1 of 2: 6,7-dimethyl-8-ribityllumazine synthase (EC 2.5.1.78). Genes: ribH (DFR40_0257, A0A495WNK2)
  (2S)-2-hydroxy-3-oxobutyl phosphate + 5-amino-6-(D-ribitylamino)uracil = 6,7-dimethyl-8-(1-D-ribityl)lumazine + phosphate + 2 H2O + H(+) [RHEA:26152]
